EMBL GEMs Calditerrivibrio nitroreducens DSM 19672: Vitamins and Cofactor Biosynthesis
Organism: Calditerrivibrio nitroreducens DSM 19672
11 reactions and 10 genes.
The model file names no subsystems; reactions are grouped by the subsystem or pathway that their identifiers have in BiGG, VMH, KEGG or MetaCyc, so a group may be only a fragment of its pathway.

1. Acyl Carrier Protein Synthase (ACPS), EC 3.6.1.-
   CoA + H2O -> 2 H+ + Pantetheine 4'-phosphate + Adenosine 3',5'-bisphosphate  (cytosol)
   Genes: WP_013450857.1 or WP_013451558.1

2. Futalosine synthase (FUTS)
   Chorismate + H+ + IMP + Phosphoenolpyruvate -> CO2 + 2 Phosphate + Pyruvate + Futalosine  (cytosol)
   Genes: WP_013451305.1

3. Futalosine hydrolase (FUTH), EC 3.2.2.26
   H2O + Futalosine -> Hypoxanthine + De-hypoxanthine futalosine  (cytosol)

4. Dehypoxanthinylfutalosine cyclase (DHXFUTC)
   2 S-Adenosyl-L-methionine + 2 Flavodoxin reduced + De-hypoxanthine futalosine -> 2 5'-Deoxyadenosine + 2 Flavodoxin semi oxidized + 2 L-Methionine + Cyclic de-hypoxanthine futalosine  (cytosol)
   Genes: WP_013451756.1 or WP_013452161.1

5. 1,4-dihydroxy-6-naphthoate synthase (DHNAS)
   Cyclic de-hypoxanthine futalosine -> 1,4-Dihydroxy-2-naphthoate + D-Glyceraldehyde  (cytosol)
   Genes: WP_013451035.1

6. Hydroxymethylpyrimidine kinase (CTP) (HMPK2)
   4-Amino-5-hydroxymethyl-2-methylpyrimidine + CTP -> 4-Amino-2-methyl-5-phosphomethylpyrimidine + CDP + H+  (cytosol)
   Genes: WP_013450240.1

7. Hydroxymethylpyrimidine kinase (UTP) (HMPK3)
   4-Amino-5-hydroxymethyl-2-methylpyrimidine + UTP -> 4-Amino-2-methyl-5-phosphomethylpyrimidine + H+ + UDP  (cytosol)
   Genes: WP_013450240.1

8. Hydroxymethylpyrimidine kinase (GTP) (HMPK4)
   4-Amino-5-hydroxymethyl-2-methylpyrimidine + GTP -> 4-Amino-2-methyl-5-phosphomethylpyrimidine + GDP + H+  (cytosol)
   Genes: WP_013450240.1

9. 2C-methyl-D-erythritol 2,4 cyclodiphosphate dehydratase (MECDPDH4)
   2-C-methyl-D-erythritol 2,4-cyclodiphosphate + H+ + Ferredoxin (reduced form 4:2) -> 1-hydroxy-2-methyl-2-(E)-butenyl 4-diphosphate + H2O + Ferredoxin (oxidized form 4:2)  (cytosol)
   Genes: WP_013451254.1

10. Phosphopantothenate-cysteine ligase (PPNCL), EC 6.3.2.5
   D-4'-Phosphopantothenate + CTP + L-Cysteine -> N-((R)-4-Phosphopantothenoyl)-L-cysteine + CDP + H+ + Phosphate  (cytosol)
   Genes: WP_013451138.1

11. Protoporphyrinogen oxidase (anaerobic, FAD) (PPPGO4)
   3 FAD + Protoporphyrinogen IX -> 3 FADH2 + Protoporphyrin  (cytosol)
   Genes: WP_013450870.1

Genes: WP_013450857.1, WP_013451558.1, WP_013451035.1, WP_013451756.1, WP_013452161.1, WP_013451305.1, WP_013450240.1, WP_013451254.1, WP_013451138.1, WP_013450870.1